Chorismate biosynthesis in Segnochrobactrum spirostomi

Class: Metabolic intermediate biosynthesis. Proteins placed by automatic annotation (unreviewed entries).

Sub-pathway: chorismate from D-erythrose 4-phosphate and phosphoenolpyruvate
Step 2 of 7: 3-dehydroquinate synthase (EC 4.2.3.4). Genes: aroB (F0357_09365, A0A6A7Y1B1)
  7-phospho-2-dehydro-3-deoxy-D-arabino-heptonate = 3-dehydroquinate + phosphate [RHEA:21968]
Step 3 of 7: 3-dehydroquinate dehydratase (EC 4.2.1.10). Genes: aroQ (F0357_15655, A0A6A7Y7M2)
  3-dehydroquinate = 3-dehydroshikimate + H2O [RHEA:21096]
Step 4 of 7: shikimate dehydrogenase (NADP(+)) (EC 1.1.1.25). Genes: aroE (F0357_09535, A0A6A7Y1K8)
  shikimate + NADP(+) = 3-dehydroshikimate + NADPH + H(+) [RHEA:17737]
Step 5 of 7: shikimate kinase (EC 2.7.1.71). Genes: aroK (F0357_09360, A0A6A7Y5A4)
  shikimate + ATP = 3-phosphoshikimate + ADP + H(+) [RHEA:13121]
Step 6 of 7: 3-phosphoshikimate 1-carboxyvinyltransferase (EC 2.5.1.19). Genes: aroA (F0357_08340, A0A6A7Y3I4)
  3-phosphoshikimate + phosphoenolpyruvate = 5-O-(1-carboxyvinyl)-3-phosphoshikimate + phosphate [RHEA:21256]
Step 7 of 7: chorismate synthase (EC 4.2.3.5). Genes: aroC (F0357_15835, A0A6A7Y5P1)
  5-O-(1-carboxyvinyl)-3-phosphoshikimate = chorismate + phosphate [RHEA:21020]
